Glycerophospholipid metabolism in Streptococcus koreensis
Subsystem of 2382163.3 (emmamglass/ProbioticsAndWomensHealth), a genome-scale metabolic model of Streptococcus koreensis. It holds 10 reactions and 9 genes.
The model file names no subsystems; reactions are grouped by the subsystem or pathway that their identifiers have in BiGG, VMH, KEGG or MetaCyc, so a group may be only a fragment of its pathway.
The model names genes by KEGG entries, such as sig:N596_08890. These are probably homologs, not this organism's own genes.

1. CTP:phosphatidate cytidyltransferase (rxn06043_c), EC 2.7.7.41
   CTP + 1,2-diacyl-sn-glycerol 3-phosphate <=> CDP-diacylglycerol + PPi  (cytosol)
   Genes: sig:N596_08890

2. CDPdiacylglycerol:sn-glycerol-3-phosphate 3-phosphatidyltransferase (rxn06045_c), EC 2.7.8.5
   Glycerol-3-phosphate + CDP-diacylglycerol <=> Phosphatidylglycerophosphate + CMP + H+  (cytosol)
   Genes: ski:D7D50_03220 or hru:Halru_2656

3. Phosphatidylglycerophosphate phosphohydrolase (rxn06080_c), EC 3.1.3.27
   H2O + Phosphatidylglycerophosphate <=> Phosphate + Phosphatidylglycerol  (cytosol)
   Genes: spm:spyM18_1902

4. cardiolipin synthase (rxn07267_c), EC 2.7.8.-
   2 Phosphatidylglycerol <=> Cardiolipin + Glycerol  (cytosol)
   Genes: ski:D7D50_03535

5. Glycerophosphodiester phosphodiesterase (Glycerophosphoethanolamine) (rxn29959_c), EC 3.1.4.2, 3.1.4.46
   Glycerophosphoethanolamine + H2O => Glycerol-3-phosphate + Aminoethanol + H+  (cytosol)
   Genes: paen:P40081_34430 or scf:Spaf_1383

6. 1.1.1.8-RXN (rxn37873_c), EC 1.1.1.94
   NAD + Glycerol-3-phosphate <=> Glycerone-phosphate + NADH + H+  (cytosol)
   Genes: ski:D7D50_03845

7. Glycerol-3-Phosphate Dehydrogenase (Nad(P)+)-(Nadp) (rxn31786_c), EC 1.1.1.94
   NADP + Glycerol-3-phosphate <=> NADPH + H+ + Glycerone-phosphate  (cytosol)
   Genes: ski:D7D50_03845

8. Glycerol-3-Phosphate Oxidase (rxn35164_c), EC 1.1.3.21
   O2 + Glycerol-3-phosphate => H2O2 + Glycerone-phosphate  (cytosol)
   Genes: ski:D7D50_07320

9. CTP:sn-glycerol-3-phosphate cytidylyltransferase (rxn00621_c), EC 2.7.7.39
   CTP + Glycerol-3-phosphate <=> PPi + CDPglycerol  (cytosol)

10. Sn-Glycero-3-Phosphocholine Glycerophosphohydrolase (rxn33398_c), EC 3.1.4.2, 3.1.4.46
   Glycerophosphocholine + H2O => Choline + H+ + Glycerol-3-phosphate  (cytosol)
   Genes: paen:P40081_34430 or scf:Spaf_1383

Genes: sig:N596_08890, paen:P40081_34430, scf:Spaf_1383, ski:D7D50_03220, hru:Halru_2656, spm:spyM18_1902, ski:D7D50_03845, ski:D7D50_03535, ski:D7D50_07320